Organism: Homo sapiens
Modification: phosphorylation
Evidence: text mining, prediction, high-throughput screens or automatic expansion of pathway diagrams; not curated as such by hand; the effect may be indirect

Proteins and sites reported downstream:
NOS3: Ser1179 [Sparser; PMID 25136621]

Upstream protein: CHGA
Protein name: Chromogranin-A